Organism: Magnaporthiopsis poae ATCC 64411. Proteins placed by automatic annotation (unreviewed entries).

Sub-pathway: N-acetyl-alpha-D-glucosamine 1-phosphate from alpha-D-glucosamine 6-phosphate (route I)
Step 1 of 2: glucosamine-phosphate N-acetyltransferase (EC 2.3.1.4). Genes: MAPG_10596 (A0A0C4ED05)
  D-glucosamine 6-phosphate + acetyl-CoA = N-acetyl-D-glucosamine 6-phosphate + CoA + H(+) [RHEA:10292]
Step 2 of 2: phosphoacetylglucosamine mutase (EC 5.4.2.3). Genes: MAPG_03107 (A0A0C4DT50)
  N-acetyl-alpha-D-glucosamine 1-phosphate = N-acetyl-D-glucosamine 6-phosphate [RHEA:23804]

Sub-pathway: alpha-D-glucosamine 6-phosphate from D-fructose 6-phosphate
Step 1 of 1: glutamine--fructose-6-phosphate transaminase (isomerizing) (EC 2.6.1.16). Genes: MAPG_08248 (A0A0C4E6V1)
  D-fructose 6-phosphate + L-glutamine = D-glucosamine 6-phosphate + L-glutamate [RHEA:13237]

Not placed at a step:
Other members. Genes: MAPG_10101 (A0A0C4EBP7), MAPG_10349 (A0A0C4ECD1)

Pathway: UDP-N-acetyl-alpha-D-glucosamine biosynthesis (nucleotide-sugar biosynthesis) in Magnaporthiopsis poae ATCC 64411.
